superpathway of pyrimidine deoxyribonucleoside salvage

Organism: Camptotheca acuminata
Source: CacuminataCyc enzyme list, placed on PMN pathways by enzyme name (computationally predicted pathway/genome database)

Reaction steps:
[pyrimidine deoxyribonucleosides salvage]
1. H+ + H2O + 2'-deoxycytidine => 2'-deoxyuridine + ammonium (EC 3.5.4.5; CYTIDEAM-RXN)
   enzyme: deoxycytidine deaminase, encoded by CACGENE09613, CACGENE06838
2. 2'-deoxyuridine + ATP => H+ + dUMP + ADP (EC 2.7.1.145, 2.7.1.21; DURIDKI-RXN)
   no enzyme is linked to this step in the database
3. a 5,10-methylenetetrahydrofolate + dUMP => dTMP + a 7,8-dihydrofolate (EC 2.1.1.45; THYMIDYLATESYN-RXN)
   enzyme: thymidylate synthase, encoded by CACGENE08304, CACGENE08305, CACGENE21287, CACGENE22055
4. thymidine + ATP => H+ + dTMP + ADP (EC 2.7.1.145, 2.7.1.21; THYKI-RXN)
   enzyme: thymidine kinase, encoded by CACGENE15671, CACGENE19250, CACGENE21567
5. 2'-deoxycytidine + a nucleoside triphosphate => dCMP + a nucleoside diphosphate + H+ (EC 2.7.1.74; DEOXYCYTIDINE-KINASE-RXN)
   no enzyme is linked to this step in the database
   follows step 1
[pyrimidine deoxyribonucleotide phosphorylation]
6. ATP + dCMP => ADP + dCDP (EC 2.7.4.25, 2.7.4.14, 2.7.4.13; RXN-7913)
   enzyme: dCMP kinase, encoded by CACGENE03716, CACGENE06782
7. ATP + dCDP => ADP + dCTP (EC 2.7.4.6; DCDPKIN-RXN)
   no enzyme is linked to this step in the database
8. ATP + dTMP => ADP + dTDP (EC 2.7.4.12, 2.7.4.13, 2.7.4.9; DTMPKI-RXN)
   enzyme: dTMP kinase, encoded by CACGENE19843, CACGENE02000, CACGENE24233
9. ATP + dTDP => ADP + dTTP (EC 2.7.4.6; DTDPKIN-RXN)
   no enzyme is linked to this step in the database

Genes (14): CACGENE09613, CACGENE06838, CACGENE08304, CACGENE08305, CACGENE21287, CACGENE22055, CACGENE15671, CACGENE19250, CACGENE21567, CACGENE03716, CACGENE06782, CACGENE19843, CACGENE02000, CACGENE24233

Identifier: PWY-7200
Pathway class: Pyrimidine Nucleotide Salvage
Sub-pathways: pyrimidine deoxyribonucleosides salvage; pyrimidine deoxyribonucleotide phosphorylation
Evidence in the reference record: computational

Summary (from the reference record of this pathway):
General Background Deoxyribonucleotides are synthesised de novo at the diphosphate level through reduction of the 2’-hydroxyl group of the corresponding ribonucleotides (see pyrimidine deoxyribonucleotides de novo biosynthesis I). This reduction is mediated by the key enzyme ribonucleoside-diphosphate reductase. The de novo synthesis of ribonucleotides is very expensive, and organisms have adapted to salvage potential precursors from their environment. Since nucleotides can not be imported into the cell due to the negative charge of the phosphate groups, salvage is limited to free bases and nucleosides. Salvage is very important for many types of organisms and cells. It has been shown that in quiescent or terminally differentiated mammalian cells, resting in the G0 phase, ribonucleotide reductase is not produced due to a block during transcription and the cells rely on salvage for deoxyribonucleotides for DNA repair [PMID 3044582, 1696835]. Similarly, the salvage pathway is the sole provider of deoxyribonucleotides to be used in DNA repair or mitochondrial DNA replication in G1 cells. Studies with the plant Arabidopsis thaliana showed that uracil salvage is necessary for early development [PMID 19563437] and that uridine salvage plays a crucial role in photoassimilate allocation and partioning [PMID 21828290]. The deoxyribonucleosides enter through the cell membrane by facilitated diffusion via a low affinity, high capacity, non-concentrative nucleoside carrier protein with a wide specificity, possessed by almost all animal cells [PMID 3048401]. The next step in the salvage pathway is the phosphorylation of the nucleosides to monophosphates. Once phosphorylation occurs, the nucleotides are trapped intracellularly due to their negative charge. About This Pathway Deoxyribonucleoside kinases salvage deoxyribonucleosides by phosphorylating them at the 5' position. The key enzymes in the salvage of pyrimidine deoxyribonucleosides are thymidine kinase (EC 2.7.1.21), (which also phosphorylates deoxyuridine) and deoxycytidine kinase (EC 2.7.1.74). This salvage pathway is well characterized in bacteria [PMID 402352], mammals [PMID 7494863], and plants [PMID 22897443]. Mammalian cells contain both of these kinases. In humans deoxycytidine kinase is encoded by the DCK gene, while two isozymes, encoded by TK1 and TK2, catalyze thymidine kinase activity [PMID 6281270, 8380161]. Arabidopsis thaliana posseses two thymidine kinase genes (TK1a and TK1b), and a broad substrate range deoxynucleoside kinase encoded by a single DNK gene that can phosphorylate both 2'-deoxyuridine and 2'-deoxycytidine [PMID 22897443]. Most eubacteria also employ this salvage pathway. However, some organisms, including Escherichia coli and Salmonella enterica enterica serovar Typhi, lack the enzyme that phosphorylates deoxycytidine. The yeast Saccharomyces cerevisiae does not have any deoxyribonucleoside kinases, and thus does not possess this pathway. In addition to these two kinases, the pathway also shows how 2'-deoxycytidine can be salvaged for the synthesis of deoxythymidine nucleotides. This is enabled by deamination to 2'-deoxyuridine, followed by phosphorylation by thymidine kinase to form dUMP. The latter can be converted directly to dTMP by the action of thymidylate synthase (EC 2.1.1.45). Once formed, the monophosphates are phosphorylated further to form the triphosphates that are required for DNA synthesis. dTMP is phosphorylated to the diphosphate form by a specific dTMP kinase (EC 2.7.4.9), while dCMP is phosphorylated in eukaryotes by the bifunctional UMP/CMP kinase (EC 2.7.4.14) and in prokaryotes by a dedicated (d)CMP kinase (EC 2.7.4.25). Both diphosphates, dUDP and dCDP, are phosphorylated to the triphosphate forms by the broad-substrate range nucleoside-diphosphate kinase (EC 2.7.4.6).
